Organism: Mucisphaera calidilacus. Proteins placed by automatic annotation (unreviewed entries).

Sub-pathway: dimethylallyl diphosphate from (2E)-4-hydroxy-3-methylbutenyl diphosphate
Step 1 of 1: 4-hydroxy-3-methylbut-2-enyl diphosphate reductase (EC 1.17.7.4). Genes: ispH (Pan265_11660, A0A518BWG8)
  isopentenyl diphosphate + 2 oxidized [2Fe-2S]-[ferredoxin] + H2O = (2E)-4-hydroxy-3-methylbut-2-enyl diphosphate + 2 reduced [2Fe-2S]-[ferredoxin] + 2 H(+) [RHEA:24488]
  dimethylallyl diphosphate + 2 oxidized [2Fe-2S]-[ferredoxin] + H2O = (2E)-4-hydroxy-3-methylbut-2-enyl diphosphate + 2 reduced [2Fe-2S]-[ferredoxin] + 2 H(+) [RHEA:24825]

Pathway: dimethylallyl diphosphate biosynthesis (isoprenoid biosynthesis) in Mucisphaera calidilacus.
